MapMan bin: Photosynthesis > photophosphorylation > chlororespiration > NADH dehydrogenase-like (NDH) complex > electron donor-binding subcomplex E > component NdhU
Species: Cardamine hirsuta
Database: MapMan bin assignment (PLAZA 5.0)
Identifier: 1.1.8.1.5.3
Parent bin: Photosynthesis > photophosphorylation > chlororespiration > NADH dehydrogenase-like (NDH) complex > electron donor-binding subcomplex E

Genes assigned to this bin (1):
- CARHR191660
